Lipoteichoic acid biosynthesis in Desulfitobacterium hafniense Y51

Class: Cell wall biogenesis. Proteins placed by automatic annotation (unreviewed entries).

Member: D-alanine--[D-alanyl-carrier protein] ligase (EC 6.2.1.54). Genes: dltA (DSY0221, Q251N2)
  holo-[D-alanyl-carrier protein] + D-alanine + ATP = D-alanyl-[D-alanyl-carrier protein] + AMP + diphosphate [RHEA:55132]
Other members. Genes: DSY0224 (Q251M9), dltC (DSY0223, Q251N0), DSY0222 (Q251N1)
